One subsystem of KBase model GCF_001191005.1, a genome-scale metabolic model of Massilia sp. NR 4-1: 3 reactions and 18 genes.
The model file names no subsystems; reactions are grouped by the subsystem or pathway that their identifiers have in BiGG, VMH, KEGG or MetaCyc, so a group may be only a fragment of its pathway.

1. (R)-3-((R)-3-Hydroxybutanoyloxy)-butanoate hydroxybutanoylhydrolase, EC 3.1.1.22
   H2O + (R)-3-((R)-3-Hydroxybutanoyloxy)butanoate <=> H+ + 2 (R)-3-Hydroxybutanoate  (cytosol)
   Genes: ACZ75_RS18915

2. Butanoyl-CoA:acetate CoA-transferase, EC 2.8.3.8
   Acetate + Butyryl-CoA <=> Acetyl-CoA + Butyrate  (cytosol)
   Genes: ACZ75_RS24945

3. Acetoacetate:CoA ligase (AMP-forming), EC 6.2.1.16
   ATP + CoA + Acetoacetate => PPi + AMP + H+ + Acetoacetyl-CoA  (cytosol)
   Genes: ACZ75_RS18630 and ACZ75_RS18300 and ACZ75_RS04820 and ACZ75_RS04810 and ACZ75_RS05710 and ACZ75_RS05455 and ACZ75_RS20950 and ACZ75_RS04080 and ACZ75_RS05695 and ACZ75_RS20945 and ACZ75_RS18080 and ACZ75_RS05700 and ACZ75_RS04070 and ACZ75_RS04310 and ACZ75_RS25640 and ACZ75_RS04315

Subsystem: Butanoate metabolism